# Chemical carcinogenesis - reactive oxygen species - Saimiri boliviensis boliviensis (Bolivian squirrel monkey)
KEGG pathway sbq05208
Organism: Saimiri boliviensis boliviensis (Bolivian squirrel monkey) (Eukaryotes > Animals > Mammals > Primates)
The steps and any description are KEGG's general ones. This genome's genes are matched to them by orthology.
Class: Human Diseases > Cancer: overview

Interactions and regulation (reference wiring, genes placed by orthology):
* Key: -> activation, -| inhibition, => induced expression, =| repressed expression, --- binding, -+- dissociation, ..> indirect effect, -/- lost interaction, ... state change.
* Methanearsonous acid -| SDHA group (SDHA, SDHB, SDHC, SDHD, 101051329 [SDHC]); COX3 group (COX3, COX1, COX2, 101034432 [COX4], 101039974 [COX4], 101040245 [COX5A], 101035543 [COX5B], 101035057 [COX6A], 104652045 [COX6A], 101046056 [COX6B], 101048324 [COX6B], 101053685 [COX6B], 104651513 [COX6C], 101031292 [COX7A], 101040014 [COX7A], 101047978 [COX7A], 104653005 [COX7A], 101048999 [COX7B], 101052499 [COX7B], 104650017 [COX7C], 101037219 [COX8], 101045622 [COX8])
* Dimethylarsinous acid -| SDHA group
* Cadmium -| CYTB group (CYTB, 101051648 [UQCRFS1], 101028265 [CYC1], 101044497 [QCR1], 101027563 [QCR2], 101048570 [QCR6], 101033949 [QCR7], 101035084 [QCR8], 101046568 [QCR9], 101049239 [QCR9], 101029246 [QCR10])
* Cadmium =| SOD1/101050084 [SOD1] (indirect effect)
* DDT -| SOD1/101050084 [SOD1] (indirect effect)
* Lead -| SOD1/101050084 [SOD1]; CAT
* Benzo[a]pyrene -> AHR
* AHR => 101038217 [CYP1A1]; 101049264 [CYP1B1]
* 2,3,7,8-Tetrachlorodibenzodioxin -> AHR
* 2,2',4,4'-Tetrabromodiphenyl ether => the complex of NOX4 + 101045425 [CYBA] (indirect effect)
* the complex of NOX4 + 101045425 [CYBA] -> Superoxide
* 4-(N-Nitrosomethylamino)-1-(3-pyridyl)-1-butanone => the complex of 101045425 [CYBA] + NCF1 + NCF2 + NOX1 (indirect effect)
* the complex of 101045425 [CYBA] + NCF1 + NCF2 + NOX1 -> Superoxide
* EGF -> EGFR
* EGFR -> GRB2; PIK3R1 group (PIK3R1, PIK3R2, PIK3R3, PIK3CB, PIK3CA, PIK3CD)
* GRB2 -> SOS1/SOS2
* SOS1/SOS2 -> HRAS/KRAS/NRAS
* HRAS/KRAS/NRAS -> BRAF/RAF1/ARAF; MAPK14 group (MAPK14, MAPK12, MAPK13, MAPK11)
* BRAF/RAF1/ARAF -> MAP2K1/MAP2K2 (phosphorylation)
* MAP2K1/MAP2K2 -> MAPK3/MAPK1 (phosphorylation)
* MAPK3/MAPK1 -> JUN/FOS
* MAPK14 group -> JUN/FOS
* PIK3R1 group -> RAC1
* PIK3R1 group -> Phosphatidylinositol-3,4,5-trisphosphate
* RAC1 -> the complex of 101045425 [CYBA] + NCF1 + NCF2 + NOX1
* Phosphatidylinositol-3,4,5-trisphosphate -| PTEN (dephosphorylation)
* Phosphatidylinositol-3,4,5-trisphosphate -> AKT1/AKT2/AKT3; PDPK1
* AKT1/AKT2/AKT3 -| FOXO3; BAD (phosphorylation)
* PDPK1 -> AKT1/AKT2/AKT3 (phosphorylation)
* HGF -> MET
* MET -> PIK3R1 group; GRB2
* Benzo[a]pyrene => the complex of 101045425 [CYBA] + NCF1 + NCF2 + NOX1 (indirect effect)
* Reactive oxygen species -| PTEN; PTPN1; PTPRJ group (PTPRJ, ACP1, PTPN11, 101033019 [PTPN11]); KEAP1
* Reactive oxygen species -> MAP3K5; CHUK/IKBKB/IKBKG; PLD1/PLD2; MAP3K14; HIF1A
* MAP3K5 -> MAP2K4/MAP2K7; MAPK14 group
* MAP2K4/MAP2K7 -> MAPK9/MAPK8/MAPK10 (phosphorylation)
* MAPK9/MAPK8/MAPK10 -> JUN/FOS
* PTPN1 -| MET (dephosphorylation)
* PTPRJ group -| SRC; PTK2
* SRC -> ABL1/ABL2
* SRC -> PRKCD (phosphorylation)
* PRKCD -> PRKD2/PRKD3/PRKD1 (phosphorylation)
* PRKD2/PRKD3/PRKD1 -> CHUK/IKBKB/IKBKG
* CHUK/IKBKB/IKBKG phosphorylates NFKBIA
* ABL1/ABL2 -> PRKD2/PRKD3/PRKD1 (phosphorylation)
* MAP3K14 -> RELA/NFKB1
* PLD1/PLD2 -> PRKD2/PRKD3/PRKD1
* KEAP1 -| NFE2L2
* NFE2L2 => NQO1; HMOX1; AKR1A1 group (AKR1A1, 101042532 [AKR1C1], 101041594 [AKR1C3], 101042225 [AKR1C3], 101049957 [AKR1C3], 101041915 [AKR1C4])
* the complex of HIF1A + ARNT => VEGFA

Genes:
* AKR1A1 (101054314): alcohol dehydrogenase [NADP(+)] [K00002; EC 1.1.1.2]
* 101041915: 3alpha-hydroxysteroid 3-dehydrogenase / chlordecone reductase [K00037; EC 1.1.1.50, 1.1.1.357, 1.1.1.225]
* CBR1 (101053953): carbonyl reductase 1 [K00079; EC 1.1.1.184, 1.1.1.189, 1.1.1.197]
* 101042532: 20alpha/3alpha-hydroxysteroid dehydrogenase / dihydrodiol dehydrogenase [K00212; EC 1.1.1.149, 1.1.1.357, 1.3.1.20]
* SDHA (101049489): succinate dehydrogenase [ubiquinone] flavoprotein subunit, mitochondrial [K00234; EC 1.3.5.1]
* SDHB (101044303): succinate dehydrogenase [ubiquinone] iron-sulfur subunit, mitochondrial [K00235; EC 1.3.5.1]
* 101051329: succinate dehydrogenase (ubiquinone) cytochrome b560 subunit [K00236]
* SDHC (101052834): succinate dehydrogenase cytochrome b560 subunit, mitochondrial isoform X1 [K00236]
* SDHD (101028994): succinate dehydrogenase [ubiquinone] cytochrome b small subunit, mitochondrial isoform X1 [K00237]
* NQO1 (101038404): NAD(P)H dehydrogenase [quinone] 1 [K00355; EC 1.6.5.2]
* 101051648: ubiquinol-cytochrome c reductase iron-sulfur subunit [K00411; EC 7.1.1.8]
* CYTB (13228909): cytochrome b [K00412]
* 101028265: ubiquinol-cytochrome c reductase cytochrome c1 subunit [K00413]
* 101044497: cytochrome b-c1 complex subunit 1, mitochondrial [K00414]
* 101027563: cytochrome b-c1 complex subunit 2, mitochondrial [K00415]
* 101048570: ubiquinol-cytochrome c reductase subunit 6 [K00416]
* 101033949: ubiquinol-cytochrome c reductase subunit 7 [K00417]
* 101035084: ubiquinol-cytochrome c reductase subunit 8 [K00418]
* 101046568: ubiquinol-cytochrome c reductase subunit 9 [K00419]
* 101049239: ubiquinol-cytochrome c reductase subunit 9 [K00419]
* 101029246: ubiquinol-cytochrome c reductase subunit 10 [K00420]
* HMOX1 (101039608): heme oxygenase 1 [K00510; EC 1.14.14.18]
* 101030375: LOW QUALITY PROTEIN: glutathione S-transferase theta-2-like [K00799; EC 2.5.1.18]
* GSTM3 (101033808): glutathione S-transferase Mu 3 [K00799; EC 2.5.1.18]
* 101034128: glutathione S-transferase Mu 5 [K00799; EC 2.5.1.18]
* 101034438: glutathione S-transferase Mu 1 isoform X1 [K00799; EC 2.5.1.18]
* 101038805: glutathione S-transferase theta-4-like [K00799; EC 2.5.1.18]
* 101039061: glutathione S-transferase A3-like [K00799; EC 2.5.1.18]
* 101039426: glutathione S-transferase theta-1 isoform X1 [K00799; EC 2.5.1.18]
* GSTO1 (101040943): glutathione S-transferase omega-1 [K00799; EC 2.5.1.18]
* GSTO2 (101041476): glutathione S-transferase omega-2 [K00799; EC 2.5.1.18]
* MGST3 (101042271): microsomal glutathione S-transferase 3 isoform X1 [K00799; EC 2.5.1.18]
* MGST2 (101046934): microsomal glutathione S-transferase 2 isoform X1 [K00799; EC 2.5.1.18]
* MGST1 (101047714): microsomal glutathione S-transferase 1 [K00799; EC 2.5.1.18]
* GSTA4 (101048510): glutathione S-transferase A4 [K00799; EC 2.5.1.18]
* 101048833: glutathione S-transferase A4-like [K00799; EC 2.5.1.18]
* 101049145: glutathione S-transferase A1 [K00799; EC 2.5.1.18]
* 104651131: glutathione S-transferase A1 [K00799; EC 2.5.1.18]
* PIK3CB (101027982): phosphatidylinositol 4,5-bisphosphate 3-kinase catalytic subunit beta isoform isoform X1 [K00922; EC 2.7.1.153]
* PIK3CA (101029768): phosphatidylinositol 4,5-bisphosphate 3-kinase catalytic subunit alpha isoform [K00922; EC 2.7.1.153]
* PIK3CD (101052779): phosphatidylinositol 4,5-bisphosphate 3-kinase catalytic subunit delta isoform isoform X1 [K00922; EC 2.7.1.153]
* PTEN (101039215): phosphatidylinositol 3,4,5-trisphosphate 3-phosphatase and dual-specificity protein phosphatase PTEN [K01110; EC 3.1.3.16, 3.1.3.48, 3.1.3.67]
* PLD1 (101028583): phospholipase D1 isoform X1 [K01115; EC 3.1.4.4]
* PLD2 (101035480): phospholipase D2 isoform X1 [K01115; EC 3.1.4.4]
* EPHX1 (101029266): epoxide hydrolase 1 [K01253; EC 3.3.2.9]
* ATP8 (13228915): ATP synthase F0 subunit 8 [K02125]
* ATP6 (13228916): ATP synthase F0 subunit 6 [K02126]
* ATP5F1 (101046852): ATP synthase F(0) complex subunit B1, mitochondrial [K02127]
* ATP5G2 (101034795): ATP synthase F(0) complex subunit C2, mitochondrial [K02128]
* ATP5G3 (101035317): ATP synthase F(0) complex subunit C3, mitochondrial [K02128]
* ATP5G1 (101041657): ATP synthase F(0) complex subunit C1, mitochondrial [K02128]
* ATP5J (101030869): ATP synthase-coupling factor 6, mitochondrial [K02131]
* ATP5A1 (101039546): ATP synthase subunit alpha, mitochondrial [K02132]
* ATP5B (101030792): ATP synthase subunit beta, mitochondrial [K02133; EC 7.1.2.2]
* ATP5D (101033378): ATP synthase subunit delta, mitochondrial [K02134]
* ATP5E (101042605): ATP synthase subunit epsilon, mitochondrial [K02135]
* ATP5C1 (101032905): ATP synthase subunit gamma, mitochondrial isoform X1 [K02136]
* ATP5O (101032192): ATP synthase subunit O, mitochondrial [K02137]
* 101044387: F-type H+-transporting ATPase subunit O [K02137]
* 101046136: F-type H+-transporting ATPase subunit O [K02137]
* 101029354: F-type H+-transporting ATPase subunit d [K02138]
* 101029644: F-type H+-transporting ATPase subunit d [K02138]
* 101039563: F-type H+-transporting ATPase subunit d [K02138]
* ATP5H (101043332): ATP synthase subunit d, mitochondrial [K02138]
* BAD (101049631): bcl2-associated agonist of cell death [K02158]
* COX1 (13228913): cytochrome c oxidase subunit I [K02256; EC 7.1.1.9]
* COX2 (13228914): cytochrome c oxidase subunit II [K02261]
* COX3 (13228917): cytochrome c oxidase subunit III [K02262]
* 101034432: cytochrome c oxidase subunit 4 [K02263]
* 101039974: cytochrome c oxidase subunit 4 [K02263]
* 101040245: cytochrome c oxidase subunit 5a [K02264]
* 101035543: cytochrome c oxidase subunit 5b [K02265]
* 101035057: cytochrome c oxidase subunit 6a [K02266]
* 104652045: cytochrome c oxidase subunit 6a [K02266]
* 101046056: cytochrome c oxidase subunit 6b [K02267]
* 101048324: cytochrome c oxidase subunit 6b [K02267]
* 101053685: cytochrome c oxidase subunit 6b [K02267]
* 104651513: cytochrome c oxidase subunit 6c [K02268]
* 101031292: cytochrome c oxidase subunit 7a [K02270]
* 101040014: cytochrome c oxidase subunit 7a [K02270]
* 101047978: cytochrome c oxidase subunit 7a [K02270]
* 104653005: cytochrome c oxidase subunit 7a [K02270]
* 101048999: cytochrome c oxidase subunit 7b [K02271]
* 101052499: cytochrome c oxidase subunit 7b [K02271]
* 104650017: cytochrome c oxidase subunit 7c [K02272]
* 101037219: cytochrome c oxidase subunit 8 [K02273]
* 101045622: cytochrome c oxidase subunit 8 [K02273]
* NFKB1 (101035787): nuclear factor NF-kappa-B p105 subunit isoform X1 [K02580]
* PIK3R1 (101032496): phosphatidylinositol 3-kinase regulatory subunit alpha isoform X1 [K02649]
* PIK3R2 (101033359): phosphatidylinositol 3-kinase regulatory subunit beta [K02649]
* PIK3R3 (101050592): phosphatidylinositol 3-kinase regulatory subunit gamma isoform X1 [K02649]
* HRAS (101047663): GTPase HRas isoform X2 [K02833]
* SOS1 (101036943): son of sevenless homolog 1 [K03099]
* SOS2 (101046427): son of sevenless homolog 2 [K03099]
* CAT (101052603): catalase [K03781; EC 1.11.1.6]
* ND1 (13228911): NADH dehydrogenase subunit 1 [K03878; EC 7.1.1.2]
* ND2 (13228912): NADH dehydrogenase subunit 2 [K03879; EC 7.1.1.2]
* ND3 (13228918): NADH dehydrogenase subunit 3 [K03880; EC 7.1.1.2]
* ND4 (13228910): NADH dehydrogenase subunit 4 [K03881; EC 7.1.1.2]
* ND4L (13228919): NADH dehydrogenase subunit 4L [K03882; EC 7.1.1.2]
* ND5 (13228907): NADH dehydrogenase subunit 5 [K03883; EC 7.1.1.2]
* ND6 (13228908): NADH dehydrogenase subunit 6 [K03884; EC 7.1.1.2]
* NDUFS1 (101037033): NADH-ubiquinone oxidoreductase 75 kDa subunit, mitochondrial [K03934; EC 7.1.1.2]
* NDUFS2 (101049213): NADH dehydrogenase [ubiquinone] iron-sulfur protein 2, mitochondrial [K03935; EC 7.1.1.2]
* NDUFS3 (101031505): NADH dehydrogenase [ubiquinone] iron-sulfur protein 3, mitochondrial [K03936; EC 7.1.1.2]
* NDUFS4 (101039247): NADH dehydrogenase [ubiquinone] iron-sulfur protein 4, mitochondrial [K03937]
* NDUFS5 (101044441): NADH dehydrogenase [ubiquinone] iron-sulfur protein 5 [K03938]
* NDUFS6 (101047065): NADH dehydrogenase [ubiquinone] iron-sulfur protein 6, mitochondrial [K03939]
* NDUFS7 (101027656): NADH dehydrogenase [ubiquinone] iron-sulfur protein 7, mitochondrial isoform X1 [K03940; EC 7.1.1.2]
* NDUFS8 (101027721): NADH dehydrogenase [ubiquinone] iron-sulfur protein 8, mitochondrial [K03941; EC 7.1.1.2]
* NDUFV1 (101047545): NADH dehydrogenase [ubiquinone] flavoprotein 1, mitochondrial [K03942; EC 7.1.1.2]
* NDUFV2 (101044354): NADH dehydrogenase [ubiquinone] flavoprotein 2, mitochondrial [K03943; EC 7.1.1.2]
* NDUFV3 (101035145): NADH dehydrogenase [ubiquinone] flavoprotein 3, mitochondrial isoform X1 [K03944]
* NDUFA1 (101053450): NADH dehydrogenase [ubiquinone] 1 alpha subcomplex subunit 1 [K03945]
* NDUFA2 (101052501): NADH dehydrogenase [ubiquinone] 1 alpha subcomplex subunit 2 isoform X2 [K03946]
* NDUFA3 (101030840): NADH dehydrogenase [ubiquinone] 1 alpha subcomplex subunit 3 [K03947]
* NDUFA4L2 (101031560): NADH dehydrogenase [ubiquinone] 1 alpha subcomplex subunit 4-like 2 [K03948]
* NDUFA4 (101035938): cytochrome c oxidase subunit NDUFA4 [K03948]
* NDUFA5 (101027595): NADH dehydrogenase [ubiquinone] 1 alpha subcomplex subunit 5 [K03949]
* 101035220: NADH dehydrogenase (ubiquinone) 1 alpha subcomplex subunit 5 [K03949]
* 101039979: NADH dehydrogenase (ubiquinone) 1 alpha subcomplex subunit 5 [K03949]
* 104652594: NADH dehydrogenase (ubiquinone) 1 alpha subcomplex subunit 5 [K03949]
* 104653297: NADH dehydrogenase (ubiquinone) 1 alpha subcomplex subunit 5 [K03949]
* NDUFA6 (101051623): NADH dehydrogenase [ubiquinone] 1 alpha subcomplex subunit 6 [K03950]
* NDUFA7 (101038075): NADH dehydrogenase [ubiquinone] 1 alpha subcomplex subunit 7 [K03951]
* NDUFA8 (101035659): NADH dehydrogenase [ubiquinone] 1 alpha subcomplex subunit 8 [K03952]
* NDUFA9 (101028201): NADH dehydrogenase [ubiquinone] 1 alpha subcomplex subunit 9, mitochondrial [K03953]
* NDUFA10 (101028433): NADH dehydrogenase [ubiquinone] 1 alpha subcomplex subunit 10, mitochondrial [K03954]
* 101030516: NADH dehydrogenase (ubiquinone) 1 alpha/beta subcomplex 1, acyl-carrier protein [K03955]
* NDUFAB1 (101035902): acyl carrier protein, mitochondrial [K03955]
* NDUFA11 (101047198): NADH dehydrogenase [ubiquinone] 1 alpha subcomplex subunit 11 [K03956]
* 101039525: NADH dehydrogenase (ubiquinone) 1 beta subcomplex subunit 2 [K03958]
* NDUFB2 (101051290): NADH dehydrogenase [ubiquinone] 1 beta subcomplex subunit 2, mitochondrial isoform X1 [K03958]
* NDUFB3 (101029660): NADH dehydrogenase [ubiquinone] 1 beta subcomplex subunit 3 [K03959]
* NDUFB4 (101048990): NADH dehydrogenase [ubiquinone] 1 beta subcomplex subunit 4 [K03960]
* NDUFB5 (101034513): NADH dehydrogenase [ubiquinone] 1 beta subcomplex subunit 5, mitochondrial [K03961]
* NDUFB6 (101044891): NADH dehydrogenase [ubiquinone] 1 beta subcomplex subunit 6 isoform X2 [K03962]
* NDUFB7 (101033565): NADH dehydrogenase [ubiquinone] 1 beta subcomplex subunit 7 [K03963]
* NDUFB8 (104650487): NADH dehydrogenase [ubiquinone] 1 beta subcomplex subunit 8, mitochondrial isoform X1 [K03964]
* NDUFB9 (101028411): NADH dehydrogenase [ubiquinone] 1 beta subcomplex subunit 9 [K03965]
* NDUFB10 (101034007): NADH dehydrogenase [ubiquinone] 1 beta subcomplex subunit 10 [K03966]
* NDUFC2 (101051211): NADH dehydrogenase [ubiquinone] 1 subunit C2 [K03968]
* 101041594: aldo-keto reductase family 1 member C3 isoform X2 [K04119; EC 1.1.1.51, 1.1.1.188, 1.1.1.213, 1.1.1.357]
* 101042225: aldo-keto reductase family 1 member C3-like [K04119; EC 1.1.1.51, 1.1.1.188, 1.1.1.213, 1.1.1.357]
* 101049957: prostaglandin-E(2) 9-reductase-like [K04119; EC 1.1.1.51, 1.1.1.188, 1.1.1.213, 1.1.1.357]
* EGF (101052478): pro-epidermal growth factor [K04357]
* EGFR (101047461): epidermal growth factor receptor [K04361; EC 2.7.10.1]
* GRB2 (101038666): growth factor receptor-bound protein 2 [K04364]
* BRAF (101052142): serine/threonine-protein kinase B-raf isoform X2 [K04365; EC 2.7.11.1]
* RAF1 (101054052): RAF proto-oncogene serine/threonine-protein kinase isoform X2 [K04366; EC 2.7.11.1]
* MAP2K1 (101040361): dual specificity mitogen-activated protein kinase kinase 1 [K04368; EC 2.7.12.2]
* MAP2K2 (101036151): dual specificity mitogen-activated protein kinase kinase 2 [K04369; EC 2.7.12.2]
* MAPK3 (101038546): mitogen-activated protein kinase 3 [K04371; EC 2.7.11.24]
* MAPK1 (101043202): mitogen-activated protein kinase 1 [K04371; EC 2.7.11.24]
* FOS (101046701): proto-oncogene c-Fos [K04379]
* RAC1 (101042808): ras-related C3 botulinum toxin substrate 1 [K04392]
* MAP3K5 (101034123): mitogen-activated protein kinase kinase kinase 5 [K04426; EC 2.7.11.25]
* MAP2K4 (101037589): dual specificity mitogen-activated protein kinase kinase 4 [K04430; EC 2.7.12.2]
* MAP2K7 (101047840): dual specificity mitogen-activated protein kinase kinase 7 isoform X1 [K04431; EC 2.7.12.2]
* MAPK9 (101027742): mitogen-activated protein kinase 9 isoform X4 [K04440; EC 2.7.11.24]
* MAPK8 (101039160): mitogen-activated protein kinase 8 isoform X1 [K04440; EC 2.7.11.24]
* MAPK10 (101048066): mitogen-activated protein kinase 10 isoform X1 [K04440; EC 2.7.11.24]
* MAPK14 (101037444): mitogen-activated protein kinase 14 isoform X1 [K04441; EC 2.7.11.24]
* MAPK12 (101040899): mitogen-activated protein kinase 12 isoform X1 [K04441; EC 2.7.11.24]
* MAPK13 (101044137): mitogen-activated protein kinase 13 [K04441; EC 2.7.11.24]
* MAPK11 (101052690): mitogen-activated protein kinase 11 [K04441; EC 2.7.11.24]
* JUN (101043809): transcription factor AP-1 [K04448]
* AKT1 (101034861): RAC-alpha serine/threonine-protein kinase [K04456; EC 2.7.11.1]
* AKT2 (101040766): RAC-beta serine/threonine-protein kinase isoform X1 [K04456; EC 2.7.11.1]
* AKT3 (101045714): RAC-gamma serine/threonine-protein kinase isoform X1 [K04456; EC 2.7.11.1]
* MAP3K14 (101044826): mitogen-activated protein kinase kinase kinase 14 [K04466; EC 2.7.11.25]
* CHUK (101044006): inhibitor of nuclear factor kappa-B kinase subunit alpha [K04467; EC 2.7.11.10]
* SOD2 (101040807): superoxide dismutase [Mn], mitochondrial [K04564; EC 1.15.1.1]
* SOD1 (101041105): superoxide dismutase [Cu-Zn] [K04565; EC 1.15.1.1]
* 101050084: superoxide dismutase [Cu-Zn]-like [K04565; EC 1.15.1.1]
* NFKBIA (101048714): NF-kappa-B inhibitor alpha [K04734]
* RELA (101035406): transcription factor p65 [K04735]
* MET (101038696): hepatocyte growth factor receptor isoform X2 [K05099; EC 2.7.10.1]
* VEGFA (101032691): vascular endothelial growth factor A isoform X1 [K05448]
* HGF (101045517): hepatocyte growth factor isoform X1 [K05460]
* NFE2L2 (101029719): nuclear factor erythroid 2-related factor 2 isoform X1 [K05638]
* PTPN1 (101045896): tyrosine-protein phosphatase non-receptor type 1 [K05696; EC 3.1.3.48]
* PTPRJ (101038885): receptor-type tyrosine-protein phosphatase eta [K05698; EC 3.1.3.48]
* SRC (101051959): proto-oncogene tyrosine-protein kinase Src isoform X1 [K05704; EC 2.7.10.2]
* PTK2 (101052217): focal adhesion kinase 1 [K05725; EC 2.7.10.2]
* VDAC1 (101031406): voltage-dependent anion-selective channel protein 1 [K05862]
* 104649961: LOW QUALITY PROTEIN: voltage-dependent anion-selective channel protein 1-like [K05862]
* 101030497: LOW QUALITY PROTEIN: ADP/ATP translocase 2-like [K05863]
* SLC25A31 (101034520): ADP/ATP translocase 4 [K05863]
* 101036833: ADP/ATP translocase 3 [K05863]
* 101037746: LOW QUALITY PROTEIN: ADP/ATP translocase 3-like [K05863]
* SLC25A6 (101039411): ADP/ATP translocase 3 [K05863]
* SLC25A4 (101043018): LOW QUALITY PROTEIN: ADP/ATP translocase 1 [K05863]
* 101048239: LOW QUALITY PROTEIN: ADP/ATP translocase 3-like [K05863]
* PRKCD (101044546): protein kinase C delta type [K06068; EC 2.7.11.13]
* PRKD2 (101031741): serine/threonine-protein kinase D2 [K06070; EC 2.7.11.13]
* PRKD3 (101040448): serine/threonine-protein kinase D3 [K06070; EC 2.7.11.13]
* PRKD1 (101049651): serine/threonine-protein kinase D1 [K06070; EC 2.7.11.13]
* PDPK1 (101032521): 3-phosphoinositide-dependent protein kinase 1 [K06276; EC 2.7.11.1]
* ABL1 (101046557): tyrosine-protein kinase ABL1 isoform X1 [K06619; EC 2.7.10.2]
* IKBKB (101052971): inhibitor of nuclear factor kappa-B kinase subunit beta [K07209; EC 2.7.11.10]
* IKBKG (101043425): NF-kappa-B essential modulator isoform X1 [K07210]
* PTPN11 (101031381): tyrosine-protein phosphatase non-receptor type 11 [K07293; EC 3.1.3.48]
* 101033019: LOW QUALITY PROTEIN: tyrosine-protein phosphatase non-receptor type 11-like [K07293; EC 3.1.3.48]
* 101038217: cytochrome P450 1A1 [K07408; EC 1.14.14.1]
* 101037899: cytochrome P450 1A2 isoform X1 [K07409; EC 1.14.14.1]
* 101049264: cytochrome P450 1B1 [K07410; EC 1.14.14.1]
* 101046377: cytochrome P450 2E1 [K07415; EC 1.14.14.-]
* 101041524: cytochrome P450 family 2 subfamily F [K07416; EC 1.14.14.1]
* AS3MT (101044998): arsenite methyltransferase [K07755; EC 2.1.1.137]
* KRAS (101047035): GTPase KRas isoform X1 [K07827]
* NRAS (101036877): GTPase NRas [K07828]
* NOX1 (101037120): NADPH oxidase 1 [K08008]
* 101045425: cytochrome b-245 light chain [K08009]
* NCF2 (101034817): neutrophil cytosol factor 2 isoform X1 [K08010]
* NCF1 (101054407): LOW QUALITY PROTEIN: neutrophil cytosol factor 1 [K08011]
* HIF1A (101044689): hypoxia-inducible factor 1-alpha isoform X2 [K08268]
* EPHX2 (101033420): bifunctional epoxide hydrolase 2 isoform X1 [K08726; EC 3.3.2.10, 3.1.3.76]
* ARAF (101043605): serine/threonine-protein kinase A-Raf [K08845; EC 2.7.11.1]
* ABL2 (101048073): Abelson tyrosine-protein kinase 2 isoform X3 [K08887; EC 2.7.10.2]
* AHR (101051546): aryl hydrocarbon receptor [K09093]
* ARNT (101038733): aryl hydrocarbon receptor nuclear translocator [K09097]
* FOXO3 (101039948): forkhead box protein O3 [K09408]
* PPIF (101032370): peptidyl-prolyl cis-trans isomerase F, mitochondrial [K09565; EC 5.2.1.8]
* KEAP1 (101029728): kelch-like ECH-associated protein 1 [K10456]
* 101035051: NADH dehydrogenase (ubiquinone) 1 beta subcomplex subunit 11 [K11351]
* NDUFB11 (101039653): NADH dehydrogenase [ubiquinone] 1 beta subcomplex subunit 11, mitochondrial [K11351]
* NDUFA12 (101044072): NADH dehydrogenase [ubiquinone] 1 alpha subcomplex subunit 12 [K11352]
* NDUFA13 (101047340): NADH dehydrogenase [ubiquinone] 1 alpha subcomplex subunit 13 [K11353]
* LPO (101046421): lactoperoxidase [K12550; EC 1.11.1.7]
* ACP1 (101030694): low molecular weight phosphotyrosine protein phosphatase isoform X1 [K14394; EC 3.1.3.2, 3.1.3.48]
* SLC26A1 (101044753): solute carrier family 26 (sulfate anion transporter), member 1 [K14700]
* SLC26A2 (101039305): solute carrier family 26 (sulfate anion transporter), member 2 [K14701]
* SLC26A6 (104651101): solute carrier family 26 (sulfate anion transporter), member 6 [K14704]
* SLC26A9 (101036036): solute carrier family 26 (sulfate anion transporter), member 9 [K14706]
* VDAC2 (101038914): voltage-dependent anion-selective channel protein 2 [K15040]
* VDAC3 (101045138): voltage-dependent anion-selective channel protein 3 isoform X2 [K15041]
* NOX4 (101043985): NADPH oxidase 4 isoform X1 [K21423; EC 1.6.3.-]
* EPHX3 (101039796): epoxide hydrolase 3 isoform X1 [K22368; EC 3.3.2.10]
* EPHX4 (101041132): epoxide hydrolase 4 [K22369; EC 3.3.-.-]
